MapMan bin: Photosynthesis > photophosphorylation > cytochrome b6/f complex > assembly > CCB cytochrome b6 maturation system (system IV) > assembly factor (CCB2)
Species: Anthoceros agrestis
Database: MapMan bin assignment (PLAZA 5.0)
Identifier: 1.1.2.9.1.2
Parent bin: Photosynthesis > photophosphorylation > cytochrome b6/f complex > assembly > CCB cytochrome b6 maturation system (system IV)

Genes assigned to this bin (1):
- AagrBONN_evm.TU.Sc2ySwM_228.723
